L-lysine degradation via saccharopine pathway in Marinobacter litoralis

Class: Amino-acid degradation. Proteins placed by automatic annotation (unreviewed entries).

Sub-pathway: glutaryl-CoA from L-lysine
Step 6 of 6: dihydrolipoyllysine-residue succinyltransferase (EC 2.3.1.61). Genes: sucB (DOQ08_02758, A0A3M2R9U9)
  N(6)-[(R)-dihydrolipoyl]-L-lysyl-[protein] + succinyl-CoA = N(6)-[(R)-S(8)-succinyldihydrolipoyl]-L-lysyl-[protein] + CoA [RHEA:15213]
